A KEGG organism pathway
Organism: Leptotrichia mesophila (Prokaryotes > Bacteria > Fusobacteriota > Leptotrichia)
The steps and any description are KEGG's general ones. This genome's genes are matched to them by orthology.
Only part of this genome's gene assignments is listed here.

Interactions and regulation (reference wiring, genes placed by orthology):
  Sulfate/Thiosulfate is linked to cysT (relation type not given).
  Orthophosphoric monoester is linked to the complex of phnC + AB8B23_00120 [phnD] (relation type not given).
  Lipopolysaccharide is linked to AB8B23_00290 [wzm] (relation type not given).
  L-Cystine is linked to AB8B23_11035 [tcyA] (relation type not given).
  L-Arginine/L-Lysine/L-Histidine is linked to AB8B23_07530 [artR] (relation type not given).
  S-Methyl-L-cysteine is linked to AB8B23_11020 [yxeO] (relation type not given).
  Lipopolysaccharide is linked to lptB (relation type not given).
  L-Valine/L-Leucine/L-Isoleucine is linked to AB8B23_01285 [livK] (relation type not given).
  Oligopeptide is linked to AB8B23_11085 [oppA] (relation type not given).
  Nickel(2+) is linked to nikA (relation type not given).
  Adenosine/Inosine/Uridine is linked to the complex of AB8B23_07570 [bmpA] + AB8B23_09420 [nupC] (relation type not given).
  Zinc cation/Manganese/Fe2+ is linked to AB8B23_01720 [troC] (relation type not given).
  AI-2/D-Ribose/D-Xylose is linked to AB8B23_04440 [rbsB] (relation type not given).
  Biotin is linked to AB8B23_08415 [ecfT]/AB8B23_11460 [ecfT] (relation type not given).

Genes:
  AB8B23_01285: ABC transporter substrate-binding protein [K01999]
  phnC (AB8B23_00740): phosphonate transport system ATP-binding protein [K02041; EC 7.3.2.2]
  AB8B23_00120: phosphate/phosphite/phosphonate ABC transporter substrate-binding protein [K02044]
  cysT (AB8B23_02175): sulfate/thiosulfate transport system permease protein [K02046]
  AB8B23_11035: transporter substrate-binding domain-containing protein [K02424]
  lptB (AB8B23_09745): lipopolysaccharide export system ATP-binding protein [K06861; EC 7.5.2.5]
  AB8B23_07570: BMP family protein [K07335]
  AB8B23_00290: ABC transporter permease [K09690]
  AB8B23_04440: ABC transporter substrate-binding protein [K10439]
  AB8B23_01720: metal ABC transporter permease [K11708]
  AB8B23_04090: ABC transporter ATP-binding protein [K14698; EC 7.-.-.-]
  AB8B23_11085: peptide ABC transporter substrate-binding protein [K15580]
  nikA (AB8B23_04605): nickel transport system substrate-binding protein [K15584]
  AB8B23_08415: energy-coupling factor transporter transmembrane protein EcfT [K16785]
  AB8B23_11460: energy-coupling factor transporter transmembrane component T [K16785]
  AB8B23_11020: amino acid ABC transporter ATP-binding protein [K16963]
  AB8B23_07530: amino acid ABC transporter ATP-binding protein [K23060; EC 7.4.2.1]
  AB8B23_09420: ABC transporter permease [K23536]

This pathway is ABC transporters - Leptotrichia mesophila.
KEGG pathway lmes02010
Class: Environmental Information Processing > Membrane transport
